Organism: Aquilegia oxysepala
Source: MapMan bin assignment (PLAZA 5.0)

Component TRS120/VAN4 (1):
Aqoxy7G03529

Component TRS130/CLUB (1):
Aqoxy7G04099

Component TRAPPC2L (1):
Aqoxy6G02106

Component TRAPPC13 (1):
Aqoxy1G02544

Component TRIPP (1):
Aqoxy5G00175

MapMan bin: Vesicle trafficking > post-Golgi trafficking > vesicle tethering > TRAPP-II complex-specific components
Identifier: 22.3.4.6
Parent bin: Vesicle trafficking > post-Golgi trafficking > vesicle tethering
Child terms with annotated genes: Vesicle trafficking > post-Golgi trafficking > vesicle tethering > TRAPP-II complex-specific components > component TRS120/VAN4 (1); Vesicle trafficking > post-Golgi trafficking > vesicle tethering > TRAPP-II complex-specific components > component TRS130/CLUB (1); Vesicle trafficking > post-Golgi trafficking > vesicle tethering > TRAPP-II complex-specific components > component TRAPPC2L (1); Vesicle trafficking > post-Golgi trafficking > vesicle tethering > TRAPP-II complex-specific components > component TRAPPC13 (1); Vesicle trafficking > post-Golgi trafficking > vesicle tethering > TRAPP-II complex-specific components > plant-specific component TRIPP (1)
